Ubiquinone and other terpenoid-quinone biosynthesis in Megasphaera elsdenii DSM 20460
Subsystem of AGORA2 Megasphaera elsdenii DSM 20460, a genome-scale metabolic model of Megasphaera elsdenii DSM 20460, version 2.01. It holds 17 reactions and 2 genes.
Reactions are grouped by the subsystem they have in other AGORA2 strains.

- chorismate => 4-hydroxybenzoate + Pyruvate in the cytoplasm. Chorismate pyruvate lyase (EC 4.1.3.40), no gene assigned.
- 4-hydroxybenzoate + all-trans-Octaprenyl diphosphate => 3-Octaprenyl-4-hydroxybenzoate + Diphosphate in the cytoplasm. Hydroxybenzoate octaprenyltransferase (EC 2.5.1.39), no gene assigned.
- 3-Octaprenyl-4-hydroxybenzoate + H+ => 2-Octaprenylphenol + CO2 in the cytoplasm. Octaprenyl-hydroxybenzoate decarboxylase (EC 4.1.1.-), no gene assigned.
- 2-Octaprenylphenol + 2 ATP + 3 H2O + NAD+ => 2-Octaprenyl-6-hydroxyphenol + 2 ADP + 3 H+ + NADH + 2 phosphate in the cytoplasm. 2-Octaprenylphenol hydroxylase (anaerobic), no gene assigned.
- 2-Octaprenyl-6-hydroxyphenol + S-Adenosyl-L-methionine => 2-Octaprenyl-6-methoxyphenol + S-Adenosyl-L-homocysteine + H+ in the cytoplasm. 2-octaprenyl-6-hydroxyphenol methylase (EC 2.1.1.222, 2.1.1.64), no gene assigned.
- 2-Octaprenyl-6-methoxyphenol + 2 ATP + 3 H2O + NAD+ => 2-Octaprenyl-6-methoxy-1,4-benzoquinol + 2 ADP + 3 H+ + NADH + 2 phosphate in the cytoplasm. 2-octaprenyl-6-methoxyphenol hydroxylase (anaerobic) (EC 1.14.13.-), no gene assigned.
- 2-Octaprenyl-6-methoxy-1,4-benzoquinol + S-Adenosyl-L-methionine => 2-Octaprenyl-3-methyl-6-methoxy- 1,4-benzoquinol + S-Adenosyl-L-homocysteine + H+ in the cytoplasm. 2-Octaprenyl-6-methoxy-benzoquinol methylase (EC 2.1.1.201), no gene assigned.
- 2-Octaprenyl-3-methyl-6-methoxy- 1,4-benzoquinol + 2 ATP + 3 H2O + NAD+ => 2-Octaprenyl-3-methyl-5-hydroxy-6-methoxy-1,4-benzoquinol + 2 ADP + 3 H+ + NADH + 2 phosphate in the cytoplasm. 2-Octaprenyl-3-methyl-6-methoxy-1,4-benzoquinol hydroxylase (anaerobic) (EC 1.14.13.-), no gene assigned.
- 2-Octaprenyl-3-methyl-5-hydroxy-6-methoxy-1,4-benzoquinol + S-Adenosyl-L-methionine => S-Adenosyl-L-homocysteine + H+ + Ubiquinol-8 in the cytoplasm. 3-Dimethylubiquinonol 3-methyltransferase (EC 2.1.1.64), no gene assigned.
- 2-Demethylmenaquinone 8 + S-Adenosyl-L-methionine <=> S-Adenosyl-L-homocysteine + H+ + Menaquinone 8 in the cytoplasm. S-adenosylmethione:2-demthylmenaquinone methyltransferase (menaquinone 8), encoded by g.28311.CDS.946.
- S-Adenosyl-L-methionine + Demethylphylloquinone <=> S-Adenosyl-L-homocysteine + H+ + phylloquinone in the cytoplasm. 2-heptaprenyl-1,4-naphthoquinone methyltransferase (EC 2.1.1.163) (EC 2.1.1.-), encoded by g.28311.CDS.946.
- 2-Oxoglutarate + H+ + Isochorismate <=> 2-Succinyl-6-hydroxy-2,4-cyclohexadiene-1-carboxylate + CO2 + Pyruvate in the cytoplasm. 2 succinyl 6 hydroxy 2 4 cyclohexadiene 1 carboxylate synthase (EC 4.2.99.20, 2.2.1.9), no gene assigned.
- 2-Succinyl-6-hydroxy-2,4-cyclohexadiene-1-carboxylate => H2O + o-Succinylbenzoate in the cytoplasm. O-succinylbenzoate-CoA synthase (EC 4.2.1.-), no gene assigned.
- ATP + CoA + o-Succinylbenzoate => AMP + Diphosphate + O-Succinylbenzoyl-CoA in the cytoplasm. o-succinylbenzoate-CoA ligase (EC 6.2.1.26), no gene assigned.
- O-Succinylbenzoyl-CoA => CoA + 1,4-Dihydroxy-2-naphthoate in the cytoplasm. naphthoate synthase (EC 4.1.3.36), no gene assigned.
- 1,4-Dihydroxy-2-naphthoate + all-trans-Octaprenyl diphosphate => 2-Demethylmenaquinone 8 + CO2 + H+ + Diphosphate in the cytoplasm. 1,4-dihydroxy-2-naphthoate octaprenyltransferase, encoded by 907.4.1011.peg.
- chorismate <=> Isochorismate in the cytoplasm. isochorismate synthase (EC 5.4.99.6), no gene assigned.

Genes: g.28311.CDS.946, 907.4.1011.peg